Clusters of the STRING functional association network
Organism: Oryctolagus cuniculus

Integrase Zinc binding domain, and Retropepsins: ERICH3, WSCD1, LOC100352749, SYS1, KLHL32, TSPAN14, GLT1D1, SMIM15, FUT4, U3KLY4_RABIT, U3KN62_RABIT, U3KNN7_RABIT, TMEM132D, ENSOCUP00000027814, ENSOCUP00000028254, RIMBP2-2, ENSOCUP00000030600, ENSOCUP00000030972, LOC103345346, ENSOCUP00000031271, ENSOCUP00000032046, ENSOCUP00000032741, ENSOCUP00000034416, ENSOCUP00000035583, ENSOCUP00000036087, ENSOCUP00000036368, ENSOCUP00000036400, ENSOCUP00000036561, ENSOCUP00000037658, ENSOCUP00000037729, ENSOCUP00000038422, ENSOCUP00000038617, ENSOCUP00000039130, ENSOCUP00000040346, LOC108177450, ENSOCUP00000041554, ENSOCUP00000043541, ENSOCUP00000045833, ENSOCUP00000045926, ENSOCUP00000046086, ENSOCUP00000046094, ENSOCUP00000046393, SGSM1, ENSOCUP00000048228, ENSOCUP00000049323, ENSOCUP00000049347, ENSOCUP00000049394, ENSOCUP00000049508
Mixed, incl. RNA-directed DNA polymerase activity, and Reverse transcriptase/Diguanylate cyclase domain: ERICH3, WSCD1, LOC100352749, SYS1, KLHL32, TSPAN14, GLT1D1, SMIM15, FUT4, TMEM132D, ENSOCUP00000027814, ENSOCUP00000028254, RIMBP2-2, ENSOCUP00000031271, ENSOCUP00000032741, ENSOCUP00000034416, ENSOCUP00000035583, ENSOCUP00000036087, ENSOCUP00000036368, ENSOCUP00000036561, ENSOCUP00000037729, ENSOCUP00000038422, ENSOCUP00000038617, ENSOCUP00000039130, LOC108177450, ENSOCUP00000043541, ENSOCUP00000045926, SGSM1, ENSOCUP00000049323
Mixed, incl. RNA-DNA hybrid ribonuclease activity, and Integral membrane protein SYS1-related: ERICH3, WSCD1, LOC100352749, SYS1, KLHL32, TSPAN14, GLT1D1, SMIM15, FUT4, TMEM132D, ENSOCUP00000027814, ENSOCUP00000028254, RIMBP2-2, ENSOCUP00000032741, ENSOCUP00000035583, ENSOCUP00000036368, ENSOCUP00000037729, ENSOCUP00000038422, ENSOCUP00000038617, ENSOCUP00000039130, ENSOCUP00000043541, ENSOCUP00000045926, SGSM1, ENSOCUP00000049323
Mixed, incl. Reverse transcriptase thumb, and Retropepsins: ERICH3, WSCD1, LOC100352749, SYS1, KLHL32, TSPAN14, GLT1D1, SMIM15, FUT4, TMEM132D, ENSOCUP00000028254, RIMBP2-2, ENSOCUP00000032741, ENSOCUP00000035583, ENSOCUP00000038422, ENSOCUP00000043541, ENSOCUP00000045926, SGSM1, ENSOCUP00000049323
Mostly uncharacterized, incl. Integral membrane protein SYS1-related, and Small G protein signalling modulator 1/2, PH domain: ERICH3, WSCD1, LOC100352749, SYS1, KLHL32, TSPAN14, GLT1D1, SMIM15, FUT4, TMEM132D, RIMBP2-2, SGSM1
Mixed, incl. Integral membrane protein SYS1-related, and Small G protein signalling modulator 1/2, PH domain: WSCD1, LOC100352749, SYS1, TSPAN14, SMIM15, SGSM1
Mixed, incl. 4-galactosyl-N-acetylglucosaminide 3-alpha-L-fucosyltransferase activity, and Transmembrane protein TMEM132, N-terminal: ERICH3, KLHL32, GLT1D1, FUT4, TMEM132D, RIMBP2-2
Retropepsins, and Reverse transcriptase thumb: ENSOCUP00000032741, ENSOCUP00000038422, ENSOCUP00000043541, ENSOCUP00000045926, ENSOCUP00000049323
Integrase Zinc binding domain: U3KLY4_RABIT, U3KN62_RABIT, ENSOCUP00000030600, ENSOCUP00000030972, LOC103345346, ENSOCUP00000032046, ENSOCUP00000036400, ENSOCUP00000037658, ENSOCUP00000040346, ENSOCUP00000041554, ENSOCUP00000045833, ENSOCUP00000046086, ENSOCUP00000046393, ENSOCUP00000048228, ENSOCUP00000049347, ENSOCUP00000049508
Integrase Zinc binding domain: U3KN62_RABIT, ENSOCUP00000030600, ENSOCUP00000030972, LOC103345346, ENSOCUP00000032046, ENSOCUP00000036400, ENSOCUP00000037658, ENSOCUP00000041554, ENSOCUP00000046086, ENSOCUP00000049347, ENSOCUP00000049508
Integrase-like, N-terminal: U3KN62_RABIT, ENSOCUP00000030972, ENSOCUP00000037658, ENSOCUP00000041554, ENSOCUP00000046086, ENSOCUP00000049508
Mostly uncharacterized, incl. Leucine-rich repeat-containing protein 37, and OCA domain: TMEM255A, LRRC37A3, LRRC59, C11orf53, SLC24A3, SIMC1, FAM83F, RIN2, SH2D4B, MAP7D2, LOC100338625, RNF227, COLCA2, OR51G2, LOC100345328, LOC100352933, G1TW07_RABIT, TOR1B, G1TWZ7_RABIT, G1U2V0_RABIT, LOC103349759, TCIM, ENSOCUP00000028473, C4orf54, ENSOCUP00000031334, BMERB1, DPY19L1, TMEM132B, SMIM45, SMIM32, TNRC6B, ENSOCUP00000046003, CCDC15, NCKAP5
Mostly uncharacterized, incl. Leucine-rich repeat-containing protein 37, and OCA domain: TMEM255A, LRRC37A3, LRRC59, C11orf53, SLC24A3, SIMC1, FAM83F, RIN2, SH2D4B, MAP7D2, COLCA2, OR51G2, LOC100345328, G1TW07_RABIT, TOR1B, G1TWZ7_RABIT, G1U2V0_RABIT, LOC103349759, TCIM, ENSOCUP00000028473, C4orf54, ENSOCUP00000031334, BMERB1, DPY19L1, TMEM132B, TNRC6B, ENSOCUP00000046003, CCDC15, NCKAP5
Mixed, incl. OCA domain, and Microtubule depolymerization: TMEM255A, LRRC59, C11orf53, SLC24A3, FAM83F, RIN2, MAP7D2, COLCA2, OR51G2, LOC100345328, TOR1B, G1TWZ7_RABIT, LOC103349759, TCIM, C4orf54, BMERB1, DPY19L1, TNRC6B, NCKAP5
Mixed, incl. OCA domain, and Thyroid cancer protein 1: LRRC59, C11orf53, SLC24A3, RIN2, MAP7D2, COLCA2, LOC100345328, TOR1B, TCIM, BMERB1, DPY19L1
Mixed, incl. OCA domain, and Positive regulation of endothelial cell-matrix adhesion via fibronectin: C11orf53, SLC24A3, RIN2, COLCA2, TOR1B, DPY19L1
Mixed, incl. Argonaute hook, and Nck-associated protein 5-like: TMEM255A, FAM83F, G1TWZ7_RABIT, LOC103349759, C4orf54, TNRC6B, NCKAP5
Leucine-rich repeat-containing protein 37, and Transmembrane protein TMEM132, N-terminal: LRRC37A3, SIMC1, G1TW07_RABIT, G1U2V0_RABIT, ENSOCUP00000031334, TMEM132B
Mixed, incl. Very large inducible GTPASE (VLIG)-type guanine nucleotide-binding (G) domain, and Cornifin (SPRR) family: LOC100338625, RNF227, LOC100352933, SMIM45, SMIM32
KRAB domain superfamily, and Cathelicidin: G1SD56_RABIT, LEMD1, SRPX2, CAMP, G1TM30_RABIT, U3KN59_RABIT, U3KP54_RABIT, CEMIP, ENSOCUP00000029103, ENSOCUP00000030990, ENSOCUP00000031804, ENSOCUP00000032219, ENSOCUP00000032490, ENSOCUP00000033042, ENSOCUP00000033801, ENSOCUP00000034828, ENSOCUP00000036516, ENSOCUP00000037302, ENSOCUP00000039258, ENSOCUP00000039355, ENSOCUP00000041488, ENSOCUP00000041578, ENSOCUP00000042442, ENSOCUP00000042491, KRABD1, ENSOCUP00000045108, ENSOCUP00000045739, ENSOCUP00000046798, ENSOCUP00000049500
KRAB domain superfamily: G1SD56_RABIT, U3KN59_RABIT, ENSOCUP00000029103, ENSOCUP00000030990, ENSOCUP00000032219, ENSOCUP00000032490, ENSOCUP00000033042, ENSOCUP00000033801, ENSOCUP00000034828, ENSOCUP00000036516, ENSOCUP00000037302, ENSOCUP00000039258, ENSOCUP00000039355, ENSOCUP00000041488, ENSOCUP00000041578, ENSOCUP00000042442, ENSOCUP00000042491, KRABD1, ENSOCUP00000045108, ENSOCUP00000045739, ENSOCUP00000046798, ENSOCUP00000049500
KRAB domain superfamily: G1SD56_RABIT, ENSOCUP00000029103, ENSOCUP00000030990, ENSOCUP00000032219, ENSOCUP00000032490, ENSOCUP00000033042, ENSOCUP00000036516, ENSOCUP00000037302, ENSOCUP00000039258, ENSOCUP00000039355, ENSOCUP00000041488, ENSOCUP00000041578, ENSOCUP00000042491, ENSOCUP00000045108, ENSOCUP00000045739, ENSOCUP00000046798, ENSOCUP00000049500
KRAB domain superfamily: ENSOCUP00000029103, ENSOCUP00000030990, ENSOCUP00000039258, ENSOCUP00000041578, ENSOCUP00000045108, ENSOCUP00000045739, ENSOCUP00000049500
Mixed, incl. Mitochondrial fission regulator, and Ancestral KRAB domain: ENSOCUP00000032490, ENSOCUP00000033042, ENSOCUP00000036516, ENSOCUP00000037302, ENSOCUP00000041488, ENSOCUP00000042491
Mixed, incl. Serine/arginine-rich splicing factor 11, RRM, and RS domain binding: PNISR, SREK1, SRRM1, RBM5, RBM39, G1U6I8_RABIT, PRPF4B, G1U830_RABIT, U3KPG1_RABIT, LUC7L3, SRRM2
Cathelicidin, and LEM domain: LEMD1, SRPX2, CAMP, G1TM30_RABIT, CEMIP
Mixed, incl. Insulin growth factor-like family, and Doublesex-and mab-3-related transcription factor C1 and C2: DLK2, MPPED2, G1SRS9_RABIT, ENSOCUP00000007548, LOC100357372, IGFLR1, G1TBW6_RABIT, G1TDX6_RABIT, LOC100344665, G1TN87_RABIT, LOC100338322, LOC108177318, LOC100339317, LOC103346278, LOC100359185, LOC100339565, LOC103351879, DMRTC1B, LOC100342253, LOC103351878, IMMP1L, ENSOCUP00000041679, LOC100357622, PON2, LOC103346280, SNX19
Mixed, incl. Insulin growth factor-like family, and Doublesex-and mab-3-related transcription factor C1 and C2: DLK2, MPPED2, G1SRS9_RABIT, ENSOCUP00000007548, IGFLR1, G1TBW6_RABIT, G1TDX6_RABIT, G1TN87_RABIT, LOC103346278, LOC100359185, LOC103351879, LOC103351878, IMMP1L, ENSOCUP00000041679, LOC100357622, PON2, LOC103346280, SNX19
Doublesex-and mab-3-related transcription factor C1 and C2, and Arylesterase: LOC103351879, LOC103351878, IMMP1L, PON2, SNX19
Mixed, incl. RS domain binding, and Spt5 C-terminal domain: SRRM1, RBM5, RBM39, PRPF4B, SRRM2
Insulin growth factor-like family, and Insulin growth factor-like family: IGFLR1, G1TN87_RABIT, LOC103346278, LOC100357622, LOC103346280
DM DNA binding domain, and Olfactory receptor: LOC100344665, LOC100338322, LOC108177318, LOC100339317, LOC100339565, DMRTC1B
Mixed, incl. Spindlin/spermiogenesis-specific protein, and Cone photoreceptor outer segment: VXN, TMEM260, PCARE, RD3, ERRFI1, RC3H1, TOPORS, SUCO, G1SXN5_RABIT, MTCP1, SPIN1, CCDC66, SLC9C2, LOC100345374, ZBTB37, COR51P3, TNFSF18, SPINDOC, LOC100353374, G1U6R3_RABIT, RP9, TEX50, PRCD, ENSOCUP00000043642, U3KPC6_RABIT, ENSOCUP00000049065, LOC127492696
Mixed, incl. Negative regulation of T-helper 17 cell differentiation, and Photoreceptor outer segment membrane: VXN, TMEM260, RD3, RC3H1, SUCO, MTCP1, CCDC66, SLC9C2, ZBTB37, TNFSF18, TEX50, PRCD, ENSOCUP00000043642, U3KPC6_RABIT
Mixed, incl. Negative regulation of T-helper 17 cell differentiation, and Cation/H+ exchanger, CPA1 family: TMEM260, RC3H1, SLC9C2, ZBTB37, TNFSF18, TEX50
Mixed, incl. Spindlin/spermiogenesis-specific protein, and Gamma-tubulin complex: PCARE, ERRFI1, TOPORS, G1SXN5_RABIT, SPIN1, LOC100345374, COR51P3, SPINDOC, LOC100353374, G1U6R3_RABIT, RP9, ENSOCUP00000049065, LOC127492696
Spindlin/spermiogenesis-specific protein: G1SXN5_RABIT, SPIN1, SPINDOC, LOC100353374, ENSOCUP00000049065
Mostly uncharacterized, incl. TSC-22 / Dip / Bun, and Transcription factor-like 5/SOLH1/2: TMEM104, ANKUB1, TCOF1, ZNF35, TMEM61, ANKRD13D, G1SR31_RABIT, LOC100357286, LOC100349887, TSC22D3, HEG1, FAM83G, LOC100357717, FYB2, TSC22D2, FOXR1, CEP68, LOC100348165, KRBA1, G1TN85_RABIT, G1TUQ3_RABIT, RELL2, RTP5, OR5AS1, MAP10, G1U0Y2_RABIT, TSC22D4, NRBP1, C16orf71, IMPG2, C15orf39, RNF180, TFAP4, LOC100350049, ENSOCUP00000032011, MLIP, TSC22D1, TCFL5, LOC100350535, LRRC73, FAM204A
Mixed, incl. TSC-22 / Dip / Bun, and Transcription factor-like 5/SOLH1/2: TMEM104, ANKUB1, ZNF35, ANKRD13D, TSC22D3, HEG1, FAM83G, TSC22D2, LOC100348165, KRBA1, G1TN85_RABIT, G1TUQ3_RABIT, MAP10, G1U0Y2_RABIT, TSC22D4, NRBP1, C15orf39, TFAP4, ENSOCUP00000032011, TSC22D1, TCFL5, LRRC73
Mixed, incl. TSC-22 / Dip / Bun, and Transcription factor-like 5/SOLH1/2: ZNF35, TSC22D3, FAM83G, TSC22D2, G1TN85_RABIT, MAP10, TSC22D4, NRBP1, TFAP4, TSC22D1, TCFL5
